Organism: Aspergillus saccharolyticus JOP 1030-1. Proteins placed by automatic annotation (unreviewed entries).

Member: molybdopterin-synthase adenylyltransferase (EC 2.7.7.80); molybdopterin synthase sulfurtransferase (EC 2.8.1.11). Genes: uba4 (BP01DRAFT_387773, A0A318ZQ12)
  [molybdopterin-synthase sulfur-carrier protein]-C-terminal Gly-Gly + ATP + H(+) = [molybdopterin-synthase sulfur-carrier protein]-C-terminal Gly-Gly-AMP + diphosphate [RHEA:43616]
  [molybdopterin-synthase sulfur-carrier protein]-C-terminal Gly-Gly-AMP + S-sulfanyl-L-cysteinyl-[cysteine desulfurase] + AH2 = [molybdopterin-synthase sulfur-carrier protein]-C-terminal-Gly-aminoethanethioate + L-cysteinyl-[cysteine desulfurase] + A + AMP + 2 H(+) [RHEA:48612]
Member: tRNA carboxymethyluridine synthase (EC 2.3.1.311). Genes: BP01DRAFT_395969 (A0A318Z002)
  uridine(34) in tRNA + acetyl-CoA + S-adenosyl-L-methionine + H2O = 5-(carboxymethyl)uridine(34) in tRNA + 5'-deoxyadenosine + L-methionine + CoA + 2 H(+) [RHEA:61020]
Other members. Genes: BP01DRAFT_367805 (A0A318Z6C1), NCS2 (BP01DRAFT_94377, A0A318Z980), BP01DRAFT_341663 (A0A318ZBY7), BP01DRAFT_390034 (A0A318ZJ11), BP01DRAFT_371847 (A0A318ZNQ8), NCS6 (BP01DRAFT_357942, A0A319ABM3), BP01DRAFT_380099 (A0A319ANW5)

Pathway: 5-methoxycarbonylmethyl-2-thiouridine-tRNA biosynthesis (trna modification) in Aspergillus saccharolyticus JOP 1030-1.
